Carbohydrates and related molecules in Rhizobacter gummiphilus NS21
Subsystem of EMBL GEMs Rhizobacter gummiphilus NS21, a genome-scale metabolic model of Rhizobacter gummiphilus NS21. It holds 14 reactions and 10 genes.
The model file names no subsystems; reactions are grouped by the subsystem or pathway that their identifiers have in BiGG, VMH, KEGG or MetaCyc, so a group may be only a fragment of its pathway.

1. Alpha amylase (AAMYL_1), EC 3.2.1.1
   Starch -> Dextrin  (extracellular space)
   Genes: WP_085752689.1

2. Aldehyde dehydrogenase  propanal  NAD (ALDD3)
   H2O + Nicotinamide adenine dinucleotide + Propanal -> 2 H+ + Nicotinamide adenine dinucleotide - reduced + Propionate (n-C3:0)  (cytosol)
   Genes: WP_085748978.1

3. Aldehyde dehydrogenase  aminoacetaldehyde  NAD (ALDD31_1)
   H2O + Nicotinamide adenine dinucleotide + Aminoacetaldehyde -> Glycine + H+ + Nicotinamide adenine dinucleotide - reduced  (cytosol)
   Genes: WP_085748978.1

4. Aldehyde dehydrogenase  hexanal  NAD (ALDD6), EC 1.2.1.3, 1.2.1.36, 1.2.1.48
   H2O + Nicotinamide adenine dinucleotide + Hexanal -> 2 H+ + Hexanoate (n-C6:0) + Nicotinamide adenine dinucleotide - reduced  (cytosol)
   Genes: WP_085748978.1

5. Beta glucosidase  cellobiose (BG_CELLB), EC 3.2.1.21, 3.2.1.74
   H2O + Cellobiose -> 2 D-Glucose  (extracellular space)
   Genes: WP_085749863.1

6. Beta glucosidase  methyl alpha D glucoside (BG_MADG), EC 3.2.1.21
   H2O + Alpha Methyl D glucoside -> D-Glucose + Methanol  (extracellular space)
   Genes: WP_085749863.1

7. Beta glucosidase (BG_MBDG), EC 3.2.1.21
   H2O + Beta Methylglucoside -> D-Glucose + Methanol  (extracellular space)
   Genes: WP_085749863.1

8. FORAMD, EC 3.5.1.49
   H2O + Formamide -> Formate + Ammonium  (cytosol)
   Genes: WP_085749769.1 or WP_085754055.1

9. Galactarate dehydratase (GALCTD_1), EC 4.2.1.42
   D Galactarate -> H2O + 5 Dehydro 4 deoxy D glucarate  (cytosol)
   Genes: WP_085753882.1

10. 5 dehydro 4 deoxyglucarate aldolase (GLCRAL_1), EC 4.1.2.20
   5 Dehydro 4 deoxy D glucarate -> Pyruvate + 2 Hydroxy 3 oxopropanoate  (cytosol)

11. 2 hydroxy 3 oxopropionate reductase  NAD (HOXPRx), EC 1.1.1, 1.1.1.60
   (R)-Glycerate + Nicotinamide adenine dinucleotide <-> H+ + Nicotinamide adenine dinucleotide - reduced + 2 Hydroxy 3 oxopropanoate  (cytosol)
   Genes: WP_085753769.1

12. Glucarate dehydratase (GLCRD_1), EC 4.2.1.40
   D-Glucarate -> H2O + 5 Dehydro 4 deoxy D glucarate  (cytosol)
   Genes: WP_085749460.1

13. Maltodextrin glucosidase  dextrin (MLTG6)
   2 H2O + Dextrin -> 2 D-Glucose  (cytosol)
   Genes: WP_085749440.1

14. Tartrate decarboxylase (TARTDC), EC 4.1.1.73
   H+ + L-tartrate -> CO2 + (R)-Glycerate  (cytosol)
   Genes: WP_085749375.1